# Protein homeostasis > ubiquitin-proteasome system > ubiquitin-fold protein conjugation > ubiquitin conjugation (ubiquitylation) > ubiquitin-ligase E3 activities > RING-domain E3 ligase activities > E3 ubiquitin ligase (PIR)

Organism: Lactuca sativa
Source: MapMan bin assignment (PLAZA 5.0)

Genes assigned to this bin (6):
Lsat_1_v5_gn_0_45380 Lsat_1_v5_gn_3_16741 Lsat_1_v5_gn_3_27281 Lsat_1_v5_gn_3_27260 Lsat_1_v5_gn_8_55580 Lsat_1_v5_gn_6_87960

Identifier: 19.2.2.1.4.3.7
Parent bin: Protein homeostasis > ubiquitin-proteasome system > ubiquitin-fold protein conjugation > ubiquitin conjugation (ubiquitylation) > ubiquitin-ligase E3 activities > RING-domain E3 ligase activities
